Fatty acid biosynthesis in Psittacicella gerlachiana

Class: Lipid metabolism. Proteins placed by automatic annotation (unreviewed entries).

Member: enoyl-[acyl-carrier-protein] reductase (NADH) (EC 1.3.1.9). Genes: CKF59_03885 (A0A3A1YAE5)
  a 2,3-saturated acyl-[ACP] + NAD(+) = a (2E)-enoyl-[ACP] + NADH + H(+) [RHEA:10240]
Member: beta-ketoacyl-[acyl-carrier-protein] synthase III (EC 2.3.1.180). Genes: fabH (CKF59_07030, A0A3A1Y522)
  malonyl-[ACP] + acetyl-CoA + H(+) = 3-oxobutanoyl-[ACP] + CO2 + CoA [RHEA:12080]
Member: 3-hydroxyacyl-[acyl-carrier-protein] dehydratase (EC 4.2.1.59). Genes: CKF59_00830 (A0A3A1YLM9)
  a (3R)-hydroxyacyl-[ACP] = a (2E)-enoyl-[ACP] + H2O [RHEA:13097]
Member: 3-oxoacyl-[acyl-carrier-protein] reductase (EC 1.1.1.100). Genes: fabG (CKF59_06055, A0A3A1Y8B3)
  a (3R)-hydroxyacyl-[ACP] + NADP(+) = a 3-oxoacyl-[ACP] + NADPH + H(+) [RHEA:17397]
Member: beta-ketoacyl-[acyl-carrier-protein] synthase I (EC 2.3.1.41). Genes: CKF59_03855 (A0A3A1YGU6)
  a fatty acyl-[ACP] + malonyl-[ACP] + H(+) = a 3-oxoacyl-[ACP] + holo-[ACP] + CO2 [RHEA:22836]
  (3Z)-decenoyl-[ACP] + malonyl-[ACP] + H(+) = 3-oxo-(5Z)-dodecenoyl-[ACP] + holo-[ACP] + CO2 [RHEA:54940]
Member: beta-ketoacyl-[acyl-carrier-protein] synthase I (EC 2.3.1.41); beta-ketoacyl-[acyl-carrier-protein] synthase II (EC 2.3.1.179). Genes: fabF (CKF59_06045, A0A3A1Y6K2)
  a fatty acyl-[ACP] + malonyl-[ACP] + H(+) = a 3-oxoacyl-[ACP] + holo-[ACP] + CO2 [RHEA:22836]
  (9Z)-hexadecenoyl-[ACP] + malonyl-[ACP] + H(+) = 3-oxo-(11Z)-octadecenoyl-[ACP] + holo-[ACP] + CO2 [RHEA:55040]
Other members. Genes: accB (CKF59_05820, A0A3A1YAF7), acpP (CKF59_06050, A0A3A1YCF3), CKF59_02090 (A0A3A1YF07), CKF59_02075 (A0A3A1YIF4)
